AGORA2 Lactobacillus siliginis DSM 22696: Glycerophospholipid metabolism (part 1 of 2)
Organism: Lactobacillus siliginis DSM 22696
142 reactions and 15 genes.
Reactions are grouped by the subsystem they have in other AGORA2 strains.

- 3-Hydroxypropanal + H+ + NADH <-> Propane-1,3-diol + NAD+ in the cytoplasm. 1,3-propanediol dehydrogenase, reversible (EC 1.1.1.202), encoded by Lactobacillus_siliginis_DSM_22696__.RAST.CDS.197.
- 14-methyl-hexa-decanoyl-ACP + CoA <-> acyl carrier protein + fa12coa,Anteiso-C17:0 CoA Anteisoheptadecanoyl-CoA in the cytoplasm. 14-methyl-hexa-decanoyl-ACP[acyl-carrier-protein] transferase (EC 2.3.1.180), no gene assigned.
- 2-methylbutanoyl-CoA(4-) + acyl carrier protein <-> 2-methylbutanoyl-ACP,2-methylbutyryl-ACP + CoA in the cytoplasm. 2-methylbutanoyl-CoA[acyl-carrier-protein] transferase (EC 2.3.1.180), no gene assigned.
- 15-methyl-hexa-decanoyl-ACP + CoA <-> acyl carrier protein + fa11coa, Iso-C17:0 CoA Isoheptadecanoyl-CoA in the cytoplasm. 15-methyl-hexa-decanoyl-ACP[acyl-carrier-protein] transferase (EC 2.3.1.180), no gene assigned.
- acyl carrier protein + Isovaleryl-CoA <-> 3-methylbutanoyl-ACP,isovaleryl-ACP + CoA in the cytoplasm. 3-methylbutanoyl-CoA[acyl-carrier-protein] transferase (EC 2.3.1.180), no gene assigned.
- 1-isoheptadecanoyl-sn-glycerol 3-phosphate (15-methyl-hexadecanoyl, iso-C17) + fa11coa, Iso-C17:0 CoA Isoheptadecanoyl-CoA -> CoA + 1,2-diisoheptadecanoyl-sn-glycerol 3-phosphate (15-methyl-hexadecanoyl, iso-C17) in the cytoplasm. isoheptadecanoyl-1-acylglycerol-3-phosphate O-acyltransferase (EC 2.3.1.51), encoded by Lactobacillus_siliginis_DSM_22696__.RAST.CDS.2074.
- CTP + H+ + 1,2-diisoheptadecanoyl-sn-glycerol 3-phosphate (15-methyl-hexadecanoyl, iso-C17) -> CDP-1,2-diisoheptadecanoylglycerol (15-methyl-hexadecanoyl, iso-C17) + Diphosphate in the cytoplasm. isoheptadecanoyl-phosphatidate cytidylyltransferase (EC 2.7.7.41), encoded by Lactobacillus_siliginis_DSM_22696__.RAST.CDS.2066.
- CDP-1,2-diisoheptadecanoylglycerol (15-methyl-hexadecanoyl, iso-C17) + Glycerol 3-phosphate -> CMP + H+ + Phosphatidylglycerophosphate (15-methyl-hexadecanoyl, iso-C17) in the cytoplasm. isoheptadecanoyl-CDPdiacylglycerolsn-glycerol-3-phosphate 3-phosphatidyltransferase (EC 2.7.8.5), encoded by Lactobacillus_siliginis_DSM_22696__.RAST.CDS.1968.
- H2O + Phosphatidylglycerophosphate (15-methyl-hexadecanoyl, iso-C17) -> Phosphatidylglycerol (15-methyl-hexadecanoyl, iso-C17) + phosphate in the cytoplasm. isoheptadecanoyl-Phosphatidylglycerophosphate phosphohydrolase (EC 3.1.3.27), no gene assigned.
- 2 Phosphatidylglycerol (15-methyl-hexadecanoyl, iso-C17) <-> cardiolipin (15-methyl-hexadecanoyl, iso-C17) + Glycerol in the cytoplasm. isoheptadecanoyl-cardiolipin synthase (EC 2.7.8.-), encoded by Lactobacillus_siliginis_DSM_22696__.RAST.CDS.665.
- 2 Phosphatidylglycerol (ditetradecanoyl, n-C14:0) <-> cardiolipin (tetratetradecanoyl, n-C14:0) + Glycerol in the cytoplasm. myristoyl-cardiolipin synthase (EC 2.7.8.-), encoded by Lactobacillus_siliginis_DSM_22696__.RAST.CDS.665.
- 2 Phosphatidylglycerol (dihexadecanoyl, n-C16:0) <-> cardiolipin (tetrahexadecanoyl, n-C16:0) + Glycerol in the cytoplasm. palmitoyl-cardiolipin synthase (EC 2.7.8.-), encoded by Lactobacillus_siliginis_DSM_22696__.RAST.CDS.665.
- 2 Phosphatidylglycerol (dioctadecanoyl, n-C18:0) <-> cardiolipin (tetraoctadecanoyl, n-C18:0) + Glycerol in the cytoplasm. stearoyl-cardiolipin synthase (EC 2.7.8.-), encoded by Lactobacillus_siliginis_DSM_22696__.RAST.CDS.665.
- 2 Phosphatidylglycerol (12-methyl-tetradecanoyl, anteiso-C15) <-> cardiolipin (12-methyl-tetradecanoyl, anteiso-C15) + Glycerol in the cytoplasm. anteisopentadecanoyl-cardiolipin synthase (EC 2.7.8.-), encoded by Lactobacillus_siliginis_DSM_22696__.RAST.CDS.665.
- 2 Phosphatidylglycerol (14-methyl-hexadecanoyl, anteiso-C17) <-> cardiolipin (14-methyl-hexadecanoyl, anteiso-C17) + Glycerol in the cytoplasm. anteisoheptadecanoyl-cardiolipin synthase (EC 2.7.8.-), encoded by Lactobacillus_siliginis_DSM_22696__.RAST.CDS.665.
- 2 Phosphatidylglycerol (12-methyltridecanoyl, iso-C14) <-> cardiolipin (12-methyl-tridecanoyl, iso-C14) + Glycerol in the cytoplasm. isotetradecanoyl-cardiolipin synthase (EC 2.7.8.-), encoded by Lactobacillus_siliginis_DSM_22696__.RAST.CDS.665.
- 2 Phosphatidylglycerol (13-methyltetradecanoyl, iso-C15) <-> cardiolipin (13-methyl-tetradecanoyl, iso-C15) + Glycerol in the cytoplasm. isopentadecanoyl-cardiolipin synthase (EC 2.7.8.-), encoded by Lactobacillus_siliginis_DSM_22696__.RAST.CDS.665.
- 2 Phosphatidylglycerol (14-methylpentadecanoyl, iso-C16) <-> cardiolipin (14-methyl-pentadecanoyl, iso-C16) + Glycerol in the cytoplasm. isohexadecanoyl-cardiolipin synthase (EC 2.7.8.-), encoded by Lactobacillus_siliginis_DSM_22696__.RAST.CDS.665.
- ATP + Glycerol -> ADP + Glycerol 3-phosphate + H+ in the cytoplasm. Glycerol Kinase (EC 2.7.1.30), encoded by Lactobacillus_siliginis_DSM_22696__.RAST.CDS.693 or Lactobacillus_siliginis_DSM_22696__.RAST.CDS.840.
- Dodecanoyl-ACP (n-C12:0ACP) + Glycerol 3-phosphate -> 1-acyl-sn-glycerol 3-phosphate(2-) + acyl carrier protein in the cytoplasm. glycerol-3-phosphate acyltransferase (C12:0) (EC 2.3.1.15), encoded by Lactobacillus_siliginis_DSM_22696__.RAST.CDS.794 and Lactobacillus_siliginis_DSM_22696__.RAST.CDS.900.
- 1-acyl-sn-glycerol 3-phosphate(2-) + Dodecanoyl-ACP (n-C12:0ACP) -> acyl carrier protein + 1,2-didodecanoyl-sn-glycerol 3-phosphate in the cytoplasm. 1-tetradecanoyl-sn-glycerol 3-phosphate O-acyltransferase (n-C12:0) (EC 2.3.1.51), encoded by Lactobacillus_siliginis_DSM_22696__.RAST.CDS.2074.
- CTP + H+ + 1,2-didodecanoyl-sn-glycerol 3-phosphate -> CDP-1,2-didodecanoylglycerol + Diphosphate in the cytoplasm. CDP-diacylglycerol synthetase (n-C12:0) (EC 2.7.7.41), encoded by Lactobacillus_siliginis_DSM_22696__.RAST.CDS.2066.
- CDP-1,2-didodecanoylglycerol + Glycerol 3-phosphate -> CMP + H+ + Phosphatidylglycerophosphate (didodecanoyl, n-C12:0) in the cytoplasm. Phosphatidylglycerol synthase (n-C12:0) (EC 2.7.8.5), encoded by Lactobacillus_siliginis_DSM_22696__.RAST.CDS.1968.
- 1-acyl-sn-glycerol 3-phosphate(2-) + H2O -> laurate + Glycerol 3-phosphate + H+ in the cytoplasm. Lysophospholipase L1 (2-acylglycerophosphotidate, n-C12:0) (EC 3.1.1.5), encoded by Lactobacillus_siliginis_DSM_22696__.RAST.CDS.1461.
- Glycerol 3-phosphate + Myristoyl-ACP (n-C14:0ACP) -> 1-tetradecanoyl-sn-glycerol 3-phosphate + acyl carrier protein in the cytoplasm. glycerol-3-phosphate acyltransferase (C14:0) (EC 2.3.1.15), encoded by Lactobacillus_siliginis_DSM_22696__.RAST.CDS.794 and Lactobacillus_siliginis_DSM_22696__.RAST.CDS.900.
- 1-tetradecanoyl-sn-glycerol 3-phosphate + Tetradecanoyl-CoA (n-C14:0CoA) -> CoA + 1,2-ditetradecanoyl-sn-glycerol 3-phosphate in the cytoplasm. myristoyl-1-acylglycerol-3-phosphate O-acyltransferase (EC 2.3.1.51), encoded by Lactobacillus_siliginis_DSM_22696__.RAST.CDS.2074.
- CTP + H+ + 1,2-ditetradecanoyl-sn-glycerol 3-phosphate -> CDP-1,2-ditetradecanoylglycerol + Diphosphate in the cytoplasm. CDP-diacylglycerol synthetase (n-C14:0) (EC 2.7.7.41), encoded by Lactobacillus_siliginis_DSM_22696__.RAST.CDS.2066.
- CDP-1,2-ditetradecanoylglycerol + Glycerol 3-phosphate -> CMP + H+ + Phosphatidylglycerophosphate (ditetradecanoyl, n-C14:0) in the cytoplasm. Phosphatidylglycerol synthase (n-C14:0) (EC 2.7.8.5), encoded by Lactobacillus_siliginis_DSM_22696__.RAST.CDS.1968.
- 1-tetradecanoyl-sn-glycerol 3-phosphate + Myristoyl-ACP (n-C14:0ACP) -> acyl carrier protein + 1,2-ditetradecanoyl-sn-glycerol 3-phosphate in the cytoplasm. 1-tetradecanoyl-sn-glycerol 3-phosphate O-acyltransferase (n-C14:0) (EC 2.3.1.51), encoded by Lactobacillus_siliginis_DSM_22696__.RAST.CDS.2074.
- 1-tetradecanoyl-sn-glycerol 3-phosphate + H2O -> Glycerol 3-phosphate + H+ + tetradecanoate (n-C14:0) in the cytoplasm. Lysophospholipase L1 (2-acylglycerophosphotidate, n-C14:0) (EC 3.1.1.5), encoded by Lactobacillus_siliginis_DSM_22696__.RAST.CDS.1461.
- Glycerol 3-phosphate + cis-tetradec-7-enoyl-[acyl-carrier protein] (n-C14:1) -> 1-tetradec-7-enoyl-sn-glycerol 3-phosphate + acyl carrier protein in the cytoplasm. glycerol-3-phosphate acyltransferase (C14:1) (EC 2.3.1.15), encoded by Lactobacillus_siliginis_DSM_22696__.RAST.CDS.794 and Lactobacillus_siliginis_DSM_22696__.RAST.CDS.900.
- 1-tetradec-7-enoyl-sn-glycerol 3-phosphate + cis-tetradec-7-enoyl-[acyl-carrier protein] (n-C14:1) -> acyl carrier protein + 1,2-ditetradec-7-enoyl-sn-glycerol 3-phosphate in the cytoplasm. 1-tetradec-7-enoyl-sn-glycerol 3-phosphate O-acyltransferase (n-C14:1) (EC 2.3.1.51), encoded by Lactobacillus_siliginis_DSM_22696__.RAST.CDS.2074.
- CTP + H+ + 1,2-ditetradec-7-enoyl-sn-glycerol 3-phosphate -> CDP-1,2-ditetradec-7-enoylglycerol + Diphosphate in the cytoplasm. CDP-diacylglycerol synthetase (n-C14:1) (EC 2.7.7.41), encoded by Lactobacillus_siliginis_DSM_22696__.RAST.CDS.2066.
- CDP-1,2-ditetradec-7-enoylglycerol + Glycerol 3-phosphate -> CMP + H+ + Phosphatidylglycerophosphate (ditetradec-7-enoyl, n-C14:1) in the cytoplasm. Phosphatidylglycerol synthase (n-C14:1) (EC 2.7.8.5), encoded by Lactobacillus_siliginis_DSM_22696__.RAST.CDS.1968.
- 1-tetradec-7-enoyl-sn-glycerol 3-phosphate + H2O -> Glycerol 3-phosphate + H+ + tetradecenoate (n-C14:1) in the cytoplasm. Lysophospholipase L1 (2-acylglycerophosphotidate, n-C14:1) (EC 3.1.1.5), encoded by Lactobacillus_siliginis_DSM_22696__.RAST.CDS.1461.
- Glycerol 3-phosphate + Palmitoyl-ACP (n-C16:0ACP) -> 1-hexadecanoyl-sn-glycerol 3-phosphate + acyl carrier protein in the cytoplasm. glycerol-3-phosphate acyltransferase (C16:0) (EC 2.3.1.15), encoded by Lactobacillus_siliginis_DSM_22696__.RAST.CDS.794 and Lactobacillus_siliginis_DSM_22696__.RAST.CDS.900.
- 1-hexadecanoyl-sn-glycerol 3-phosphate + Palmitoyl-CoA (n-C16:0CoA) -> CoA + 1,2-dihexadecanoyl-sn-glycerol 3-phosphate in the cytoplasm. palmitoyl-1-acylglycerol-3-phosphate O-acyltransferase (EC 2.3.1.51), encoded by Lactobacillus_siliginis_DSM_22696__.RAST.CDS.2074.
- CTP + H+ + 1,2-dihexadecanoyl-sn-glycerol 3-phosphate -> CDP-1,2-dihexadecanoylglycerol + Diphosphate in the cytoplasm. CDP-diacylglycerol synthetase (n-C16:0) (EC 2.7.7.41), encoded by Lactobacillus_siliginis_DSM_22696__.RAST.CDS.2066.
- CDP-1,2-dihexadecanoylglycerol + Glycerol 3-phosphate -> CMP + H+ + Phosphatidylglycerophosphate (dihexadecanoyl, n-C16:0) in the cytoplasm. Phosphatidylglycerol synthase (n-C16:0) (EC 2.7.8.5), encoded by Lactobacillus_siliginis_DSM_22696__.RAST.CDS.1968.
- 1-hexadecanoyl-sn-glycerol 3-phosphate + Palmitoyl-ACP (n-C16:0ACP) -> acyl carrier protein + 1,2-dihexadecanoyl-sn-glycerol 3-phosphate in the cytoplasm. 1-hexadecanoyl-sn-glycerol 3-phosphate O-acyltransferase (n-C16:0) (EC 2.3.1.51), encoded by Lactobacillus_siliginis_DSM_22696__.RAST.CDS.2074.
- 1-hexadecanoyl-sn-glycerol 3-phosphate + H2O -> Glycerol 3-phosphate + H+ + Hexadecanoate (n-C16:0) in the cytoplasm. Lysophospholipase L1 (2-acylglycerophosphotidate, n-C16:0) (EC 3.1.1.5), encoded by Lactobacillus_siliginis_DSM_22696__.RAST.CDS.1461.
- Glycerol 3-phosphate + cis-hexadec-9-enoyl-[acyl-carrier protein] (n-C16:1) -> 1-hexadec-9-enoyl-sn-glycerol 3-phosphate + acyl carrier protein in the cytoplasm. glycerol-3-phosphate acyltransferase (C16:1) (EC 2.3.1.15), encoded by Lactobacillus_siliginis_DSM_22696__.RAST.CDS.900 and Lactobacillus_siliginis_DSM_22696__.RAST.CDS.794.
- 1-hexadec-9-enoyl-sn-glycerol 3-phosphate + cis-hexadec-9-enoyl-[acyl-carrier protein] (n-C16:1) -> acyl carrier protein + 1,2-dihexadec-9-enoyl-sn-glycerol 3-phosphate in the cytoplasm. 1-hexadec-7-enoyl-sn-glycerol 3-phosphate O-acyltransferase (n-C16:1) (EC 2.3.1.51), encoded by Lactobacillus_siliginis_DSM_22696__.RAST.CDS.2074.
- CTP + H+ + 1,2-dihexadec-9-enoyl-sn-glycerol 3-phosphate -> CDP-1,2-dihexadec-9-enoylglycerol + Diphosphate in the cytoplasm. CDP-diacylglycerol synthetase (n-C16:1) (EC 2.7.7.41), encoded by Lactobacillus_siliginis_DSM_22696__.RAST.CDS.2066.
- CDP-1,2-dihexadec-9-enoylglycerol + Glycerol 3-phosphate -> CMP + H+ + Phosphatidylglycerophosphate (dihexadec-9-enoyl, n-C16:1) in the cytoplasm. Phosphatidylglycerol synthase (n-C16:1) (EC 2.7.8.5), encoded by Lactobacillus_siliginis_DSM_22696__.RAST.CDS.1968.
- 1-hexadec-9-enoyl-sn-glycerol 3-phosphate + H2O -> Glycerol 3-phosphate + H+ + Hexadecenoate (n-C16:1) in the cytoplasm. Lysophospholipase L1 (2-acylglycerophosphotidate, n-C16:1) (EC 3.1.1.5), encoded by Lactobacillus_siliginis_DSM_22696__.RAST.CDS.1461.
- Glycerol 3-phosphate + Octadecanoyl-ACP (n-C18:0ACP) -> 1-octadecanoyl-sn-glycerol 3-phosphate + acyl carrier protein in the cytoplasm. glycerol-3-phosphate acyltransferase (C18:0) (EC 2.3.1.15), encoded by Lactobacillus_siliginis_DSM_22696__.RAST.CDS.794 and Lactobacillus_siliginis_DSM_22696__.RAST.CDS.900.
- 1-octadecanoyl-sn-glycerol 3-phosphate + Stearoyl-CoA (n-C18:0CoA) -> CoA + 1,2-dioctadecanoyl-sn-glycerol 3-phosphate in the cytoplasm. stearoyl-1-acylglycerol-3-phosphate O-acyltransferase (EC 2.3.1.51), encoded by Lactobacillus_siliginis_DSM_22696__.RAST.CDS.2074.
- CTP + H+ + 1,2-dioctadecanoyl-sn-glycerol 3-phosphate -> CDP-1,2-dioctadecanoylglycerol + Diphosphate in the cytoplasm. CDP-diacylglycerol synthetase (n-C18:0) (EC 2.7.7.41), encoded by Lactobacillus_siliginis_DSM_22696__.RAST.CDS.2066.
- CDP-1,2-dioctadecanoylglycerol + Glycerol 3-phosphate -> CMP + H+ + Phosphatidylglycerophosphate (dioctadecanoyl, n-C18:0) in the cytoplasm. Phosphatidylglycerol synthase (n-C18:0) (EC 2.7.8.5), encoded by Lactobacillus_siliginis_DSM_22696__.RAST.CDS.1968.
- H2O + Phosphatidylglycerophosphate (dioctadecanoyl, n-C18:0) -> Phosphatidylglycerol (dioctadecanoyl, n-C18:0) + phosphate in the cytoplasm. phosphatidylglycerol phosphate phosphatase (n-C18:0) (EC 3.1.3.27), no gene assigned.
- CDP-1,2-dioctadecanoylglycerol + L-serine -> CMP + H+ + phosphatidylserine (dioctadecanoyl, n-C18:0) in the cytoplasm. Phosphatidylserine syntase (n-C18:0) (EC 2.7.8.8), no gene assigned.
- H+ + phosphatidylserine (dioctadecanoyl, n-C18:0) -> CO2 + phosphatidylethanolamine (dioctadecanoyl, n-C18:0) in the cytoplasm. Phosphatidylserine decarboxylase (n-C18:0) (EC 4.1.1.65), no gene assigned.
- 1-octadecanoyl-sn-glycerol 3-phosphate + Octadecanoyl-ACP (n-C18:0ACP) -> acyl carrier protein + 1,2-dioctadecanoyl-sn-glycerol 3-phosphate in the cytoplasm. 1-octadecanoyl-sn-glycerol 3-phosphate O-acyltransferase (n-C18:0) (EC 2.3.1.51), encoded by Lactobacillus_siliginis_DSM_22696__.RAST.CDS.2074.
- 1-octadecanoyl-sn-glycerol 3-phosphate + H2O -> Glycerol 3-phosphate + H+ + octadecanoate (n-C18:0) in the cytoplasm. Lysophospholipase L1 (2-acylglycerophosphotidate, n-C18:0) (EC 3.1.1.5), encoded by Lactobacillus_siliginis_DSM_22696__.RAST.CDS.1461.
- Glycerol 3-phosphate + cis-octadec-11-enoyl-[acyl-carrier protein] (n-C18:1) -> 1-octadec-11-enoyl-sn-glycerol 3-phosphate + acyl carrier protein in the cytoplasm. glycerol-3-phosphate acyltransferase (C18:1) (EC 2.3.1.15), encoded by Lactobacillus_siliginis_DSM_22696__.RAST.CDS.794 and Lactobacillus_siliginis_DSM_22696__.RAST.CDS.900.
- 1-octadec-11-enoyl-sn-glycerol 3-phosphate + cis-octadec-11-enoyl-[acyl-carrier protein] (n-C18:1) -> acyl carrier protein + 1,2-dioctadec-11-enoyl-sn-glycerol 3-phosphate in the cytoplasm. 1-octadec-7-enoyl-sn-glycerol 3-phosphate O-acyltransferase (n-C18:1) (EC 2.3.1.51), encoded by Lactobacillus_siliginis_DSM_22696__.RAST.CDS.2074.
- CTP + H+ + 1,2-dioctadec-11-enoyl-sn-glycerol 3-phosphate -> CDP-1,2-dioctadec-11-enoylglycerol + Diphosphate in the cytoplasm. CDP-diacylglycerol synthetase (n-C18:1) (EC 2.7.7.41), encoded by Lactobacillus_siliginis_DSM_22696__.RAST.CDS.2066.
- CDP-1,2-dioctadec-11-enoylglycerol + Glycerol 3-phosphate -> CMP + H+ + Phosphatidylglycerophosphate (dioctadec-11-enoyl, n-C18:1) in the cytoplasm. Phosphatidylglycerol synthase (n-C18:1) (EC 2.7.8.5), encoded by Lactobacillus_siliginis_DSM_22696__.RAST.CDS.1968.
- 1-octadec-11-enoyl-sn-glycerol 3-phosphate + H2O -> Glycerol 3-phosphate + H+ + octadecenoate (n-C18:1) in the cytoplasm. Lysophospholipase L1 (2-acylglycerophosphotidate, n-C18:1) (EC 3.1.1.5), encoded by Lactobacillus_siliginis_DSM_22696__.RAST.CDS.1461.
- fa4coa,Anteiso-C15:0 CoA Anteisopentadecanoyl-CoA + Glycerol 3-phosphate + H+ -> 1-anteisopentadecanoyl-sn-glycerol 3-phosphate (12-methyl-tetradecanoyl, anteiso-C15) + CoA in the cytoplasm. anteisopentadecanoyl-glycerol-3-phosphate O-acyltransferase (EC 2.3.1.15), encoded by Lactobacillus_siliginis_DSM_22696__.RAST.CDS.900 and Lactobacillus_siliginis_DSM_22696__.RAST.CDS.794.
- 1-anteisopentadecanoyl-sn-glycerol 3-phosphate (12-methyl-tetradecanoyl, anteiso-C15) + fa4coa,Anteiso-C15:0 CoA Anteisopentadecanoyl-CoA -> CoA + H+ + 1,2-dianteisopentadecanoyl-sn-glycerol 3-phosphate (12-methyl-tetradecanoyl, anteiso-C15) in the cytoplasm. anteisopentadecanoyl-1-acylglycerol-3-phosphate O-acyltransferase (EC 2.3.1.51), encoded by Lactobacillus_siliginis_DSM_22696__.RAST.CDS.2074.
- CTP + H+ + 1,2-dianteisopentadecanoyl-sn-glycerol 3-phosphate (12-methyl-tetradecanoyl, anteiso-C15) -> CDP-1,2-dianteisopentadecanoylglycerol (12-methyl-tetradecanoyl, anteiso-C15) + Diphosphate in the cytoplasm. anteisopentadecanoyl-phosphatidate cytidylyltransferase (EC 2.7.7.41), encoded by Lactobacillus_siliginis_DSM_22696__.RAST.CDS.2066.
- CDP-1,2-dianteisopentadecanoylglycerol (12-methyl-tetradecanoyl, anteiso-C15) + Glycerol 3-phosphate -> CMP + H+ + Phosphatidylglycerophosphate (12-methyl-tetradecanoyl, anteiso-C15) in the cytoplasm. anteisopentadecanoyl-CDPdiacylglycerolsn-glycerol-3-phosphate 3-phosphatidyltransferase (EC 2.7.8.5), encoded by Lactobacillus_siliginis_DSM_22696__.RAST.CDS.1968.
- fa12coa,Anteiso-C17:0 CoA Anteisoheptadecanoyl-CoA + Glycerol 3-phosphate -> 1-anteisoheptadecanoyl-sn-glycerol 3-phosphate (14-methyl-hexadecanoyl, anteiso-C17) + CoA in the cytoplasm. anteisoheptadecanoyl-glycerol-3-phosphate O-acyltransferase (EC 2.3.1.15), encoded by Lactobacillus_siliginis_DSM_22696__.RAST.CDS.794 and Lactobacillus_siliginis_DSM_22696__.RAST.CDS.900.
- 1-anteisoheptadecanoyl-sn-glycerol 3-phosphate (14-methyl-hexadecanoyl, anteiso-C17) + fa12coa,Anteiso-C17:0 CoA Anteisoheptadecanoyl-CoA -> CoA + 1,2-dianteisoheptadecanoyl-sn-glycerol 3-phosphate (14-methyl-hexadecanoyl, anteiso-C17) in the cytoplasm. anteisoheptadecanoyl-1-acylglycerol-3-phosphate O-acyltransferase (EC 2.3.1.51), encoded by Lactobacillus_siliginis_DSM_22696__.RAST.CDS.2074.
- CTP + H+ + 1,2-dianteisoheptadecanoyl-sn-glycerol 3-phosphate (14-methyl-hexadecanoyl, anteiso-C17) -> CDP-1,2-dianteisoheptadecanoylglycerol (14-methyl-hexadecanoyl, anteiso-C17) + Diphosphate in the cytoplasm. anteisoheptadecanoyl-phosphatidate cytidylyltransferase (EC 2.7.7.41), encoded by Lactobacillus_siliginis_DSM_22696__.RAST.CDS.2066.
- CDP-1,2-dianteisoheptadecanoylglycerol (14-methyl-hexadecanoyl, anteiso-C17) + Glycerol 3-phosphate -> CMP + H+ + Phosphatidylglycerophosphate (14-methyl-hexadecanoyl, anteiso-C17) in the cytoplasm. anteisoheptadecanoyl-CDPdiacylglycerolsn-glycerol-3-phosphate 3-phosphatidyltransferase (EC 2.7.8.5), encoded by Lactobacillus_siliginis_DSM_22696__.RAST.CDS.1968.
- H2O + Phosphatidylglycerophosphate (14-methyl-hexadecanoyl, anteiso-C17) -> Phosphatidylglycerol (14-methyl-hexadecanoyl, anteiso-C17) + phosphate in the cytoplasm. anteisoheptadecanoyl-Phosphatidylglycerophosphate phosphohydrolase (EC 3.1.3.27), no gene assigned.
- CDP-1,2-dianteisoheptadecanoylglycerol (14-methyl-hexadecanoyl, anteiso-C17) + L-serine -> CMP + H+ + Phosphatidylserine (14-methyl-hexadecanoyl, anteiso-C17) in the cytoplasm. anteisoheptadecanoyl-CDPdiacylglycerol-serine O-phosphatidyltransferase (EC 2.7.8.8), no gene assigned.
- H+ + Phosphatidylserine (14-methyl-hexadecanoyl, anteiso-C17) -> CO2 + Phosphatidylethanolamine (14-methyl-hexadecanoyl, anteiso-C17) in the cytoplasm. anteisoheptadecanoyl-phosphatidylserine decarboxylase (EC 4.1.1.65), no gene assigned.